Organism: Schrenkiella parvula
Source: MapMan bin assignment (PLAZA 5.0)

Transcriptional regulator (1):
Sp6g22980

Transcriptional key regulator (1):
Sp6g17960

Acyl-CoA synthetase (1):
Sp2g01680

Fatty acyl-CoA reductase (1):
Sp3g10210

Hydroxyalkyl alpha-pyrone synthase (2):
Sp6g00100, Sp7g32620

Tetraketide alpha-pyrone reductase (3):
Sp1g22750, Sp7g33200, Sp5g23620

Medium-chain fatty acid hydroxylase (1):
Sp1g01010

Long-chain fatty acid hydroxylase (1):
Sp5g24580

MapMan bin: Cell wall organisation > sporopollenin > biosynthesis
Identifier: 21.8.1
Parent bin: Cell wall organisation > sporopollenin
Child terms with annotated genes: Cell wall organisation > sporopollenin > biosynthesis > transcriptional regulator (MS1) (1); Cell wall organisation > sporopollenin > biosynthesis > transcriptional key regulator (MS188) (1); Cell wall organisation > sporopollenin > biosynthesis > acyl-CoA synthetase (ACS5) (1); Cell wall organisation > sporopollenin > biosynthesis > fatty acyl-CoA reductase (MS2) (1); Cell wall organisation > sporopollenin > biosynthesis > hydroxyalkyl alpha-pyrone synthase (2); Cell wall organisation > sporopollenin > biosynthesis > tetraketide alpha-pyrone reductase (TKPR) (3); Cell wall organisation > sporopollenin > biosynthesis > medium-chain fatty acid hydroxylase (DEX2) (1); Cell wall organisation > sporopollenin > biosynthesis > long-chain fatty acid hydroxylase (1)
